Organism: Eutrema salsugineum
Source: PlantRegMap
Method: promoter scan with the factor's binding motif, no further support

Genes with the motif in their promoter (147):
Thhalv10000115m.g Thhalv10000225m.g Thhalv10000274m.g Thhalv10000303m.g Thhalv10001133m.g Thhalv10001478m.g Thhalv10001495m.g Thhalv10001559m.g Thhalv10001610m.g Thhalv10002089m.g Thhalv10002761m.g Thhalv10002782m.g Thhalv10002919m.g Thhalv10003080m.g Thhalv10003206m.g Thhalv10003387m.g Thhalv10003676m.g Thhalv10003719m.g Thhalv10004137m.g Thhalv10004231m.g Thhalv10004236m.g Thhalv10004294m.g Thhalv10004505m.g Thhalv10004570m.g Thhalv10004662m.g
Thhalv10004836m.g Thhalv10004956m.g Thhalv10004970m.g Thhalv10005321m.g Thhalv10005690m.g Thhalv10005870m.g Thhalv10006026m.g Thhalv10006061m.g Thhalv10006078m.g Thhalv10006403m.g Thhalv10006428m.g Thhalv10007303m.g Thhalv10007508m.g Thhalv10007633m.g Thhalv10007664m.g Thhalv10007713m.g Thhalv10007728m.g Thhalv10007924m.g Thhalv10008009m.g Thhalv10008047m.g Thhalv10008221m.g Thhalv10008310m.g Thhalv10008444m.g Thhalv10008459m.g Thhalv10008651m.g
Thhalv10008686m.g Thhalv10008691m.g Thhalv10008738m.g Thhalv10008749m.g Thhalv10008865m.g Thhalv10009203m.g Thhalv10009612m.g Thhalv10009680m.g Thhalv10009808m.g Thhalv10009963m.g Thhalv10010084m.g Thhalv10010279m.g Thhalv10010280m.g Thhalv10010284m.g Thhalv10010742m.g Thhalv10010875m.g Thhalv10010997m.g Thhalv10011401m.g Thhalv10011582m.g Thhalv10011693m.g Thhalv10011840m.g Thhalv10011844m.g Thhalv10012256m.g Thhalv10012257m.g Thhalv10012622m.g
Thhalv10012732m.g Thhalv10012835m.g Thhalv10012986m.g Thhalv10013508m.g Thhalv10013875m.g Thhalv10014001m.g Thhalv10014127m.g Thhalv10014168m.g Thhalv10014262m.g Thhalv10014311m.g Thhalv10014574m.g Thhalv10014586m.g Thhalv10014743m.g Thhalv10015062m.g Thhalv10015603m.g Thhalv10016125m.g Thhalv10016219m.g Thhalv10016226m.g Thhalv10016761m.g Thhalv10016811m.g Thhalv10016954m.g Thhalv10017179m.g Thhalv10017353m.g Thhalv10017442m.g Thhalv10017581m.g
Thhalv10017638m.g Thhalv10017703m.g Thhalv10017861m.g Thhalv10018092m.g Thhalv10018140m.g Thhalv10018256m.g Thhalv10018739m.g Thhalv10019167m.g Thhalv10019479m.g Thhalv10020323m.g Thhalv10020817m.g Thhalv10021214m.g Thhalv10021245m.g Thhalv10021339m.g Thhalv10021491m.g Thhalv10021594m.g Thhalv10021917m.g Thhalv10021949m.g Thhalv10022021m.g Thhalv10022026m.g Thhalv10022033m.g Thhalv10022274m.g Thhalv10022501m.g Thhalv10022671m.g Thhalv10023076m.g
Thhalv10023102m.g Thhalv10023274m.g Thhalv10023422m.g Thhalv10023729m.g Thhalv10023806m.g Thhalv10023811m.g Thhalv10023883m.g Thhalv10024049m.g Thhalv10024544m.g Thhalv10024832m.g Thhalv10025045m.g Thhalv10025073m.g Thhalv10025693m.g Thhalv10025933m.g Thhalv10025974m.g Thhalv10026552m.g Thhalv10026582m.g Thhalv10026891m.g Thhalv10027178m.g Thhalv10027184m.g Thhalv10027406m.g Thhalv10027991m.g

Regulon: Thhalv10014028m.g targets
